A KEGG organism pathway
Organism: Sodalis endosymbiont of Henestaris halophilus (Prokaryotes > Bacteria > Enterobacteria > Sodalis)
Projected from a reference pathway through KEGG orthologs, so not all of it need apply to this organism.
Only part of this genome's gene assignments is listed here.

Reaction sequence 1 (genes listed for only part of it):
1) D-Erythrose 4-phosphate <=> 4-Phospho-D-erythronate. Reaction R01825.
2) 4-Phospho-D-erythronate <=> 2-Oxo-3-hydroxy-4-phosphobutanoate. 4-Phospho-D-erythronate + NAD+ <=> 2-Oxo-3-hydroxy-4-phosphobutanoate + NADH + H+ (R04210, EC 1.1.1.290). Catalysed by erythronate-4-phosphate dehydrogenase: pdxB (HBA_0615).
3) 2-Oxo-3-hydroxy-4-phosphobutanoate <=> O-Phospho-4-hydroxy-L-threonine. O-Phospho-4-hydroxy-L-threonine + 2-Oxoglutarate <=> 2-Oxo-3-hydroxy-4-phosphobutanoate + L-Glutamate (R05085, EC 2.6.1.52). Catalysed by phosphoserine aminotransferase: serC (HBA_0923).
4) O-Phospho-4-hydroxy-L-threonine => 2-Amino-3-oxo-4-phosphonooxybutyrate. O-Phospho-4-hydroxy-L-threonine + NAD+ <=> 2-Amino-3-oxo-4-phosphonooxybutyrate + NADH + H+ (R05681, EC 1.1.1.262). Catalysed by 4-hydroxythreonine-4-phosphate dehydrogenase: pdxA (HBA_0282).
5) 2-Amino-3-oxo-4-phosphonooxybutyrate => 3-Amino-2-oxopropyl phosphate. 2-Amino-3-oxo-4-phosphonooxybutyrate <=> 3-Amino-2-oxopropyl phosphate + CO2 (R07406, EC 1.1.1.262). Catalysed by 4-hydroxythreonine-4-phosphate dehydrogenase: pdxA.
6) 3-Amino-2-oxopropyl phosphate => Pyridoxine phosphate. 3-Amino-2-oxopropyl phosphate + 1-Deoxy-D-xylulose 5-phosphate <=> Pyridoxine phosphate + Orthophosphate + 2 H2O (R05838, EC 2.6.99.2). Catalysed by pyridoxine 5-phosphate synthase: pdxJ (HBA_0711).
7) Pyridoxine phosphate => Pyridoxal phosphate. Pyridoxine phosphate + Oxygen <=> Hydrogen peroxide + Pyridoxal phosphate (R00278, EC 1.4.3.5). Catalysed by pyridoxamine 5'-phosphate oxidase: pdxH (HBA_0535).

Further reactions:
- Pyridoxine <=> Pyridoxal. Pyridoxine + Oxygen <=> Pyridoxal + Hydrogen peroxide (R01711, EC 1.4.3.5). Catalysed by pyridoxamine 5'-phosphate oxidase: pdxH.
- Pyridoxamine phosphate => Pyridoxal phosphate. Pyridoxamine phosphate + H2O + Oxygen <=> Pyridoxal phosphate + Ammonia + Hydrogen peroxide (R00277, EC 1.4.3.5). Catalysed by pyridoxamine 5'-phosphate oxidase: pdxH.
- Pyridoxamine <=> Pyridoxal. Pyridoxamine + H2O + Oxygen <=> Pyridoxal + Ammonia + Hydrogen peroxide (R01710, EC 1.4.3.5). Catalysed by pyridoxamine 5'-phosphate oxidase: pdxH.

Name of this pathway: Vitamin B6 metabolism - Sodalis endosymbiont of Henestaris halophilus
KEGG pathway seny00750
Class: Metabolism > Metabolism of cofactors and vitamins
